EMBL GEMs Loktanella tamlensis DSM 26879: Amino Acid Metabolism
Organism: Loktanella tamlensis DSM 26879
4 reactions and 3 genes.
The model file names no subsystems; reactions are grouped by the subsystem or pathway that their identifiers have in BiGG, VMH, KEGG or MetaCyc, so a group may be only a fragment of its pathway.

- L-Alanine + H2O + NAD+ → H+ + NADH + Ammonium + Pyruvate in the cytosol. L-alanine dehydrogenase (EC 1.4.1.1), encoded by WP_090201821.1.
- N2-Acetyl-L-ornithine + L-Glutamate ⇌ N-Acetyl-L-glutamate + Ornithine in the cytosol. Ornithine transacetylase (EC 2.3.1.35), encoded by WP_090198564.1 or WP_090201569.1.
- ATP + CoA + Indole 3 acetate → AMP + Diphosphate + S-2-(indol-3-yl)acetyl-CoA in the cytosol. Phenylacetate-CoA ligase (indoleacetate), no gene assigned.
- L-Homoserine + O-Phospho-L-serine → O-Phospho-L-homoserine + L-Serine in the cytosol. Phosphoserine:homoserine phosphotransferase, no gene assigned.